CTP biosynthesis via salvage pathway in Affinibrenneria salicis

Class: Pyrimidine metabolism. Proteins placed by automatic annotation (unreviewed entries).

Sub-pathway: CTP from cytidine
Step 1 of 3: uridine/cytidine kinase (EC 2.7.1.48). Genes: udk (FJU30_11235, A0A5J5G1X3)
  uridine + ATP = UMP + ADP + H(+) [RHEA:16825]
  cytidine + ATP = CMP + ADP + H(+) [RHEA:24674]
